IL31RA
Organism: Macaca mulatta

Ligands in cell-cell communication lists:
1. IL31: listed by ConnectomeDB2025; inferred from the human pair; PMID 15184896